Urea degradation in Sinorhizobium sojae CCBAU 05684

Class: Nitrogen metabolism. Proteins placed by automatic annotation (unreviewed entries).

Sub-pathway: CO(2) and NH(3) from urea (urease route)
Step 1 of 1: urease (EC 3.5.1.5). Genes: ureB (SJ05684_c25720, A0A249PDK9), ureA (SJ05684_c25730, A0A249PE38), ureC (SJ05684_c25700, A0A249PFH9)
  urea + 2 H2O + H(+) = hydrogencarbonate + 2 NH4(+) [RHEA:20557]
